Thiamine diphosphate biosynthesis in Cetobacterium somerae ATCC BAA-474

Class: Cofactor biosynthesis. Proteins placed by automatic annotation (unreviewed entries).

Sub-pathway: 4-methyl-5-(2-phosphoethyl)-thiazole from 5-(2-hydroxyethyl)-4-methylthiazole
Step 1 of 1: hydroxyethylthiazole kinase (EC 2.7.1.50). Genes: thiM (HMPREF0202_00135, U7VDX9)
  5-(2-hydroxyethyl)-4-methylthiazole + ATP = 4-methyl-5-(2-phosphooxyethyl)-thiazole + ADP + H(+) [RHEA:24212]

Sub-pathway: thiamine phosphate from 4-amino-2-methyl-5-diphosphomethylpyrimidine and 4-methyl-5-(2-phosphoethyl)-thiazole
Step 1 of 1: thiamine phosphate synthase (EC 2.5.1.3). Genes: thiE (HMPREF0202_00186, U7VGM6)
  4-methyl-5-(2-phosphooxyethyl)-thiazole + 4-amino-2-methyl-5-(diphosphooxymethyl)pyrimidine + H(+) = thiamine phosphate + diphosphate [RHEA:22328]
  2-(2-carboxy-4-methylthiazol-5-yl)ethyl phosphate + 4-amino-2-methyl-5-(diphosphooxymethyl)pyrimidine + 2 H(+) = thiamine phosphate + CO2 + diphosphate [RHEA:47848]
  2-[(2R,5Z)-2-carboxy-4-methylthiazol-5(2H)-ylidene]ethyl phosphate + 4-amino-2-methyl-5-(diphosphooxymethyl)pyrimidine + 2 H(+) = thiamine phosphate + CO2 + diphosphate [RHEA:47844]

Not placed at a step:
Member: thiazole synthase (EC 2.8.1.10). Genes: thiG (HMPREF0202_00183, U7VEM5)
  [ThiS sulfur-carrier protein]-C-terminal-Gly-aminoethanethioate + 2-iminoacetate + 1-deoxy-D-xylulose 5-phosphate = [ThiS sulfur-carrier protein]-C-terminal Gly-Gly + 2-[(2R,5Z)-2-carboxy-4-methylthiazol-5(2H)-ylidene]ethyl phosphate + 2 H2O + H(+) [RHEA:26297]
Other members. Genes: HMPREF0202_02633 (U7V411)
